Organism: Rattus norvegicus (translated from human by orthology)
Modification: ubiquitination

Substrates and sites (the sources may list a subunit or partner of the modifying enzyme):
- Pcna: Lys164 [SIGNOR; PMID 12226657, 19706603]

Enzyme: Ube2a